Pathway: Base excision repair - Pantoea allii
KEGG pathway palt03410
Organism: Pantoea allii (Prokaryotes > Bacteria > Enterobacteria > Pantoea)
The steps and any description are KEGG's general ones. This genome's genes are matched to them by orthology.
Only part of this genome's gene assignments is listed here.
Class: Genetic Information Processing > Replication and repair

Genes
  xthA (ACRPH8_09980): exodeoxyribonuclease III [K01142; EC 3.1.11.2]
  polA (ACRPH8_00475): DNA polymerase I [K02335; EC 2.7.7.7]
  mutY (ACRPH8_04320): A/G-specific adenine glycosylase [K03575; EC 3.2.2.31]
  ung (ACRPH8_05760): uracil-DNA glycosylase [K03648; EC 3.2.2.27]
  recJ (ACRPH8_04615): single-stranded-DNA-specific exonuclease [K07462; EC 3.1.-.-]
  mutM (ACRPH8_00655): formamidopyrimidine-DNA glycosylase [K10563; EC 3.2.2.23, 4.2.99.18]
  nth (ACRPH8_12040): endonuclease III [K10773; EC 3.2.2.-, 4.2.99.18]
